Pyruvate fermentation in Aeromonas diversa CDC 2478-85

Class: Fermentation. Proteins placed by automatic annotation (unreviewed entries).

Sub-pathway: formate from pyruvate
Step 1 of 1: formate C-acetyltransferase (EC 2.3.1.54). Genes: G114_17846 (N9TWL9)
  formate + acetyl-CoA = pyruvate + CoA [RHEA:11844]
